A KEGG organism pathway
Organism: Guptibacillus hwajinpoensis (Prokaryotes > Bacteria > Bacilli > Guptibacillus)
Derived from the reference map by orthology, which does not show that the pathway is active here.

Interactions and regulation (reference wiring, genes placed by orthology)
Key: -> activation, -| inhibition, => induced expression, =| repressed expression, --- binding, -+- dissociation, ..> indirect effect, -/- lost interaction, ... state change.
LC071_04780 [iscS] group (LC071_04780 [iscS], LC071_04965 [iscS], LC071_05795 [iscS], LC071_18480 [iscS]) -> LC071_00175 [TST]
LC071_04780 [iscS] group -> LC071_07820 [tusA]
moaD --- LC071_03940 [moeB]
moaD -> LC071_20580 [MOCS2B]
LC071_04780 [iscS] group -> LC071_03940 [moeB]
LC071_04780 [iscS] group -> thiI

Genes
LC071_04780: cysteine desulfurase family protein [K04487; EC 2.8.1.7]
LC071_04965: IscS subfamily cysteine desulfurase [K04487; EC 2.8.1.7]
LC071_05795: cysteine desulfurase family protein [K04487; EC 2.8.1.7]
LC071_18480: aminotransferase class V-fold PLP-dependent enzyme [K04487; EC 2.8.1.7]
LC071_00175: rhodanese-like domain-containing protein [K01011; EC 2.8.1.1, 2.8.1.2]
LC071_07820: sulfurtransferase TusA family protein [K04085; EC 2.8.1.-]
mnmA (LC071_04775): tRNA 2-thiouridine(34) synthase MnmA [K00566; EC 2.8.1.13]
LC071_20580: molybdenum cofactor biosynthesis protein MoaE [K03635; EC 2.8.1.12]
moaA (LC071_20230): GTP 3',8-cyclase MoaA [K03639; EC 4.1.99.22]
moaD (LC071_20585): molybdopterin converting factor subunit 1 [K03636]
LC071_03940: ThiF family adenylyltransferase [K21029; EC 2.7.7.80]
moaC (LC071_13315): cyclic pyranopterin monophosphate synthase MoaC [K03637; EC 4.6.1.17]
LC071_05720: MogA/MoaB family molybdenum cofactor biosynthesis protein [K03638; EC 2.7.7.75]
thiI (LC071_05790): tRNA uracil 4-sulfurtransferase ThiI [K03151; EC 2.8.1.4]
thiS (LC071_03875): sulfur carrier protein ThiS [K03154]

The pathway described above: Sulfur relay system - Guptibacillus hwajinpoensis
KEGG pathway phj04122
Class: Genetic Information Processing > Folding, sorting and degradation

Ubiquitin and ubiquitin-like proteins (Ubls) are signalling messengers that control many cellular functions, such as cell proliferation, apoptosis, and DNA repair. It is suggested that Ub-protein modification evolved from prokaryotic sulfurtransfer systems. Molybdenum cofactor (Moco) and thiamin are sulfur-containing cofactors whose biosynthesis includes a key sulfur transfer step that uses unique sulfur carrier proteins, MoaD and ThiS. Ubiquitin, MoaD, and ThiS are all structurally related proteins whose C-termini are activated through adenylation by homologous E1-like enzymes. s2T biosynthesis may share similar chemistry with Moco and thiamin synthesis. In Saccharomyces cerevisiae, Urm1 and Uba4 function as part of a ubl protein conjugation system, though they have sequence homology to bacterial sulfur-transfer enzymes and the ability to function in sulfur transfer.
